# Cyanoamino acid metabolism - Pseudonocardia alni
KEGG pathway palq00460
Organism: Pseudonocardia alni (Prokaryotes > Bacteria > Actinomycetota > Pseudonocardia)
Genes are placed on KEGG's reference pathway by orthology. The organism may not use every step.
Only part of this genome's gene assignments is listed here.
Class: Metabolism > Metabolism of other amino acids

[Reactions]
- Formamide => Ammonia. Formamide + H2O <=> Formate + Ammonia (R00524, EC 3.5.1.49). Catalysed by formamidase: PaSha_06915.
- alpha-Aminopropiononitrile => Alanine. alpha-Aminopropiononitrile + 2 H2O <=> Alanine + Ammonia (R03542, EC 3.5.5.1). Catalysed by nitrilase: PaSha_19280.
- gamma-Amino-gamma-cyanobutanoate => Glutamate. gamma-Amino-gamma-cyanobutanoate + 2 H2O <=> Glutamate + Ammonia (R01887, EC 3.5.5.1). Catalysed by nitrilase: PaSha_19280.
- Glycine <=> L-Serine. 5,10-Methylenetetrahydrofolate + Glycine + H2O <=> Tetrahydrofolate + L-Serine (R00945, EC 2.1.2.1). Catalysed by glycine hydroxymethyltransferase: PaSha_05050, PaSha_16535.
